EMBL GEMs Methylomonas methanica MC09: Energy Metabolism
Organism: Methylomonas methanica MC09
5 reactions and 5 genes.
The model file names no subsystems; reactions are grouped by the subsystem or pathway that their identifiers have in BiGG, VMH, KEGG or MetaCyc, so a group may be only a fragment of its pathway.

reaction | equation | compartment | EC | gene rule | PMID
FERIRDe: Quinon:iron(III) oxidoreductase | 2 Fe3+ [extracellular space] + Ubiquinol [cytosol] -> 2 Fe2+ [extracellular space] + 2 H+ [extracellular space] + Ubiquinone [cytosol] | several | - | - | -
NADHDH: NADH dehydrogenase | 3 H+ [cytosol] + NADH [cytosol] + Ubiquinone [cytosol] -> NAD+ [cytosol] + 2 H+ [extracellular space] + Ubiquinol [cytosol] | several | - | WP_013816972.1 | -
CYTBCYTC: Cytochrome b Cytochrome c electron transfer | Ferrocytochrome c C42H53FeN8O6S2 + Ferricytochrome c <-> Ferricytochrome b + Ferrocytochrome C | cytosol | - | WP_013820160.1 | -
CYTBMQOR2pp: Cytochrome b Menaquinone oxidoreductase | Menaquinol 8 [cytosol] + 2 Ferricytochrome b [cytosol] -> Menaquinone 8 [cytosol] + 2 H+ [periplasm] + 2 Ferrocytochrome c C42H53FeN8O6S2 [cytosol] | several | - | - | -
HYD2: Hydrogenase (menaquinone8: 2 protons) | 2 H+ [cytosol] + H2 [cytosol] + Menaquinone 8 [cytosol] -> Menaquinol 8 [cytosol] + 2 H+ [extracellular space] | several | - | WP_013818447.1 and WP_013818449.1 and WP_049794751.1 | -